Cell wall organisation > cutin and suberin > cuticular lipid formation > alkane-forming pathway > CER1-CER3 alkane-forming complex > aldehyde decarbonylase component CER1
Lolium perenne, MapMan bin assignment (PLAZA 5.0)

Identifier: 21.9.1.7.1.1
Parent bin: Cell wall organisation > cutin and suberin > cuticular lipid formation > alkane-forming pathway > CER1-CER3 alkane-forming complex

Genes assigned to this bin (4):
V3.Lp_chr1_0G8306, V3.Lp_chr2_0G17828, V3.Lp_chr6_0G12040, V3.Lp_chr6_0G19808
